Organism: Avicennia marina
Source: MapMan bin assignment (PLAZA 5.0)

Genes assigned to this bin (3):
- MSTRG.1340
- MSTRG.22265
- MSTRG.24329

MapMan bin: Phytohormone action > brassinosteroid > perception and signal transduction > receptor complex > receptor kinase inhibitor (BKI)
Identifier: 11.3.2.1.3
Parent bin: Phytohormone action > brassinosteroid > perception and signal transduction > receptor complex
